Pathway: Pantothenate and CoA biosynthesis - Ectobacillus sp. JY-23
KEGG pathway ecto00770
Organism: Ectobacillus sp. JY-23 (Prokaryotes > Bacteria > Bacilli > Ectobacillus)
Projected from a reference pathway through KEGG orthologs, so not all of it need apply to this organism.
Class: Metabolism > Metabolism of cofactors and vitamins

[Pantothenate biosynthesis, valine/L-aspartate => pantothenate (module M00119, complete in this genome)]
1) L-Valine <=> 3-Methyl-2-oxobutanoic acid. L-Valine + 2-Oxoglutarate <=> 3-Methyl-2-oxobutanoic acid + L-Glutamate (R01214, EC 2.6.1.42). Catalysed by branched-chain amino acid aminotransferase: ilvE (MUG87_03820).
2) 3-Methyl-2-oxobutanoic acid => 2-Dehydropantoate. 5,10-Methylenetetrahydrofolate + 3-Methyl-2-oxobutanoic acid + H2O <=> Tetrahydrofolate + 2-Dehydropantoate (R01226, EC 2.1.2.11). Catalysed by 3-methyl-2-oxobutanoate hydroxymethyltransferase: panB (MUG87_04805).
3) 2-Dehydropantoate <=> (R)-Pantoate. (R)-Pantoate + NADP+ <=> 2-Dehydropantoate + NADPH + H+ (R02472, EC 1.1.1.169). Catalysed by 2-dehydropantoate 2-reductase: MUG87_06375.
4) New starting compound: L-Aspartate => beta-Alanine. L-Aspartate <=> beta-Alanine + CO2 (R00489, EC 4.1.1.11). Catalysed by aspartate 1-decarboxylase: panD (MUG87_04795).
5) (R)-Pantoate + beta-Alanine => Pantothenate. ATP + (R)-Pantoate + beta-Alanine <=> AMP + Diphosphate + Pantothenate (R02473, EC 6.3.2.1). Catalysed by pantoate--beta-alanine ligase: panC (MUG87_04800).

[Coenzyme A biosynthesis, pantothenate => CoA (module M00120, complete in this genome)]
1) Pantothenate => D-4'-Phosphopantothenate. ATP + Pantothenate <=> ADP + D-4'-Phosphopantothenate (R03018, EC 2.7.1.33). Catalysed by type I pantothenate kinase: coaA (MUG87_05425); type III pantothenate kinase: MUG87_12935.
2) D-4'-Phosphopantothenate => (R)-4'-Phosphopantothenoyl-L-cysteine. CTP + D-4'-Phosphopantothenate + L-Cysteine <=> CMP + Diphosphate + (R)-4'-Phosphopantothenoyl-L-cysteine (R04231, EC 6.3.2.5). Catalysed by phosphopantothenoylcysteine decarboxylase / phosphopantothenate---cysteine ligase: coaBC (MUG87_06110).
3) (R)-4'-Phosphopantothenoyl-L-cysteine => Pantetheine 4'-phosphate. (R)-4'-Phosphopantothenoyl-L-cysteine <=> Pantetheine 4'-phosphate + CO2 (R03269, EC 4.1.1.36). Catalysed by phosphopantothenoylcysteine decarboxylase / phosphopantothenate---cysteine ligase: coaBC.
4) Pantetheine 4'-phosphate <=> Dephospho-CoA. ATP + Pantetheine 4'-phosphate <=> Diphosphate + Dephospho-CoA (R03035, EC 2.7.7.3). Catalysed by pantetheine-phosphate adenylyltransferase: coaD (MUG87_06425).
5) Dephospho-CoA => CoA. ATP + Dephospho-CoA <=> ADP + CoA (R00130, EC 2.7.1.24). Catalysed by dephospho-CoA kinase: coaE (MUG87_09330).

[Pyrimidine degradation, uracil => beta-alanine, thymine => 3-aminoisobutanoate (module M00046, partly present)]
1) Uracil <=> 5,6-Dihydrouracil. 5,6-Dihydrouracil + NAD+ <=> Uracil + NADH + H+ (R00977, EC 1.3.1.1). Catalysed by dihydropyrimidine dehydrogenase (NAD+) subunit PreA: preA (MUG87_03330).
2) 5,6-Dihydrouracil => 3-Ureidopropionate. 5,6-Dihydrouracil + H2O <=> 3-Ureidopropionate (R02269, EC 3.5.2.2). Catalysed by dihydropyrimidinase: hydA (MUG87_03325).
3) 3-Ureidopropionate => beta-Alanine. 3-Ureidopropionate + H2O <=> beta-Alanine + CO2 + Ammonia (R00905, EC 3.5.1.6). Catalysed by beta-ureidopropionase / N-carbamoyl-L-amino-acid hydrolase: MUG87_04315.
4) New starting compound: Thymine => (R)-5,6-Dihydrothymine. (R)-5,6-Dihydrothymine + NAD+ <=> Thymine + NADH + H+ (R11026, EC 1.3.1.1). Catalysed by dihydropyrimidine dehydrogenase (NAD+) subunit PreA: preA.
5) (R)-5,6-Dihydrothymine => (R)-3-Ureidoisobutyrate. (R)-5,6-Dihydrothymine + H2O <=> (R)-3-Ureidoisobutyrate (R03055, EC 3.5.2.2). Catalysed by dihydropyrimidinase: hydA.
6) (R)-3-Ureidoisobutyrate => (R)-3-Amino-2-methylpropanoate. (R)-3-Ureidoisobutyrate + H2O <=> (R)-3-Amino-2-methylpropanoate + CO2 + Ammonia (R04666, EC 3.5.1.6). Catalysed by beta-ureidopropionase / N-carbamoyl-L-amino-acid hydrolase: MUG87_04315.

[Further reactions]
- 3-Aminopropanal => beta-Alanine. 3-Aminopropanal + NAD+ + H2O <=> beta-Alanine + NADH + H+ (R00904, EC 1.2.1.3). Catalysed by aldehyde dehydrogenase (NAD+): MUG87_00120, MUG87_03420.
- CoA + Apo-[acyl-carrier protein] => Acyl-carrier protein + Adenosine 3',5'-bisphosphate. CoA + Apo-[acyl-carrier protein] <=> Adenosine 3',5'-bisphosphate + Acyl-carrier protein (R01625, EC 2.7.8.7). Catalysed by holo-[acyl-carrier protein] synthase: acpS (MUG87_13680).
- Pyruvate => (S)-2-Acetolactate. (S)-2-Acetolactate + CO2 <=> 2 Pyruvate (R00226, EC 2.2.1.6). Catalysed by acetolactate synthase I/II/III large subunit: ilvB (MUG87_03810); acetolactate synthase I/III small subunit: ilvN (MUG87_03805).
- (S)-2-Acetolactate => (R)-2,3-Dihydroxy-3-methylbutanoate. (R)-2,3-Dihydroxy-3-methylbutanoate + NADP+ <=> (S)-2-Acetolactate + NADPH + H+ (R04439, EC 1.1.1.86). Catalysed by ketol-acid reductoisomerase: ilvC (MUG87_03800).
- (R)-2,3-Dihydroxy-3-methylbutanoate => 3-Methyl-2-oxobutanoic acid. (R)-2,3-Dihydroxy-3-methylbutanoate <=> 3-Methyl-2-oxobutanoic acid + H2O (R04441, EC 4.2.1.9). Catalysed by dihydroxy-acid dehydratase: ilvD (MUG87_03815).
- Pantetheine => Pantetheine 4'-phosphate. ATP + Pantetheine <=> ADP + Pantetheine 4'-phosphate (R02971, EC 2.7.1.33). Catalysed by type I pantothenate kinase: coaA; type III pantothenate kinase: MUG87_12935.
- N-((R)-Pantothenoyl)-L-cysteine => (R)-4'-Phosphopantothenoyl-L-cysteine. ATP + N-((R)-Pantothenoyl)-L-cysteine <=> ADP + (R)-4'-Phosphopantothenoyl-L-cysteine (R04391, EC 2.7.1.33). Catalysed by type I pantothenate kinase: coaA; type III pantothenate kinase: MUG87_12935.

[Modules complete in this genome]
- Valine/isoleucine biosynthesis, pyruvate => valine / 2-oxobutanoate => isoleucine (M00019)
- Pantothenate biosynthesis, valine/L-aspartate => pantothenate (M00119)
- Coenzyme A biosynthesis, pantothenate => CoA (M00120)
